Nicotinate and nicotinamide metabolism - Squalius cephalus (European chub)
KEGG pathway scep00760
Organism: Squalius cephalus (European chub)
Derived from the reference map by orthology, which does not show that the pathway is active here.
Only part of this genome's gene assignments is listed here.
Class: Metabolism > Metabolism of cofactors and vitamins

Reactions
Nicotinate D-ribonucleotide <=> Deamino-NAD+. ATP + Nicotinate D-ribonucleotide <=> Diphosphate + Deamino-NAD+ (R03005, EC 2.7.7.1, 2.7.7.18). Catalysed by nicotinamide mononucleotide adenylyltransferase: nmnat2 (307161565).
Deamino-NAD+ => NAD+. ATP + Deamino-NAD+ + L-Glutamine + H2O <=> AMP + Diphosphate + NAD+ + L-Glutamate (R00257, EC 6.3.5.1). Catalysed by NAD+ synthase (glutamine-hydrolysing): nadsyn1 (307155048).
Nicotinate D-ribonucleotide => Nicotinate D-ribonucleoside. Nicotinate D-ribonucleotide + H2O <=> Nicotinate D-ribonucleoside + Orthophosphate (R03346, EC 3.1.3.5). Catalysed by 5'-nucleotidase: nt5m (307147340), nt5c1ab (307148103), nt5c2a (307149093), LOC307151810 (307151810), nt5c2l1 (307152120), nt5c2b (307154314), nt5c1aa (307162788), nt5c1bb (307168853).
Nicotinate D-ribonucleoside => Nicotinate D-ribonucleotide. Nicotinate D-ribonucleotide + ADP <=> Nicotinate D-ribonucleoside + ATP (R03347, EC 2.7.1.173). Catalysed by nicotinamide/nicotinate riboside kinase: mibp2 (307160838), nmrk1 (307168247), mibp (307170019).
Deamino-NAD+ => Nicotinate D-ribonucleotide. Deamino-NAD+ + H2O <=> AMP + Nicotinate D-ribonucleotide (R03004, EC 3.6.1.22, 3.6.1.9). Catalysed by ectonucleotide pyrophosphatase/phosphodiesterase family member 1/3: LOC307163825 (307163825), enpp1 (307168143); NAD+ diphosphatase: nudt13 (307147484).
1-Methylnicotinamide => N1-Methyl-4-pyridone-5-carboxamide. 1-Methylnicotinamide + Oxygen + H2O <=> N1-Methyl-4-pyridone-5-carboxamide + Hydrogen peroxide + H+ (R04085, EC 1.2.3.1). Catalysed by aldehyde oxidase: aox6 (307170215), aox5 (307170216).
1-Methylnicotinamide => N1-Methyl-2-pyridone-5-carboxamide. 1-Methylnicotinamide + Oxygen + H2O <=> N1-Methyl-2-pyridone-5-carboxamide + Hydrogen peroxide + H+ (R08408, EC 1.2.3.1). Catalysed by aldehyde oxidase: aox6, aox5.
NAD+ => Nicotinamide D-ribonucleotide. NAD+ + H2O <=> AMP + Nicotinamide D-ribonucleotide (R00103, EC 3.6.1.22, 3.6.1.9). Catalysed by ectonucleotide pyrophosphatase/phosphodiesterase family member 1/3: LOC307163825, enpp1; NAD+ diphosphatase: nudt13.
Nicotinamide D-ribonucleotide <=> NAD+. ATP + Nicotinamide D-ribonucleotide <=> Diphosphate + NAD+ (R00137, EC 2.7.7.1, 2.7.7.18). Catalysed by nicotinamide mononucleotide adenylyltransferase: nmnat2.
NAD+ => Nicotinamide. NAD+ + Histone N6-acetyl-L-lysine + H2O <=> Nicotinamide + Histone-L-lysine + O-Acetyl-ADP-ribose + H+ (R10633, EC 2.3.1.286). Catalysed by NAD-dependent protein deacetylase sirtuin 3: sirt3 (307154830), LOC307160398 (307160398); NAD-dependent protein deacetylase sirtuin 5: LOC307162469 (307162469), sirt5 (307168830).
NAD+ => Nicotinamide. NAD+ + Protein N6-acetyl-L-lysine + H2O <=> Nicotinamide + Protein lysine + O-Acetyl-ADP-ribose + H+ (R10634, EC 2.3.1.286). Catalysed by NAD-dependent protein deacetylase sirtuin 3: sirt3, LOC307160398; NAD-dependent protein deacetylase sirtuin 5: LOC307162469, sirt5.
NAD+ <=> NADP+. NADPH + NAD+ + H+ <=> NADP+ + NADH + H+ (R13176, EC 7.1.1.1). Catalysed by proton-translocating NAD(P)+ transhydrogenase: nnt (307144686), nnt2 (307160049).
Nicotinamide D-ribonucleotide => Nicotinamide-beta-riboside. Nicotinamide D-ribonucleotide + H2O <=> Nicotinamide-beta-riboside + Orthophosphate (R02323, EC 3.1.3.5). Catalysed by 5'-nucleotidase: nt5m, nt5c1ab, nt5c2a, LOC307151810, nt5c2l1, nt5c2b, nt5c1aa, nt5c1bb.
Nicotinamide-beta-riboside => Nicotinamide D-ribonucleotide. ATP + Nicotinamide-beta-riboside <=> ADP + Nicotinamide D-ribonucleotide (R02324, EC 2.7.1.22). Catalysed by nicotinamide/nicotinate riboside kinase: mibp2, nmrk1, mibp.
